A KEGG organism pathway
Organism: Streptomyces akebiae (Prokaryotes > Bacteria > Actinomycetota > Streptomyces)
Projected from a reference pathway through KEGG orthologs, so not all of it need apply to this organism.

Reaction sequence 1 (genes listed for only part of it):
(1) L-Tryptophan => L-Formylkynurenine. L-Tryptophan + Oxygen <=> L-Formylkynurenine (R00678, EC 1.13.11.11). Catalysed by tryptophan 2,3-dioxygenase: K1J60_19690.
(2) L-Formylkynurenine => L-Kynurenine. Reaction R01959. No gene is listed for this step.
(3) L-Kynurenine => 3-Hydroxy-L-kynurenine. Reaction R01960. No gene is listed for this step.
(4) 3-Hydroxy-L-kynurenine => 3-Hydroxyanthranilate. 3-Hydroxy-L-kynurenine + H2O <=> 3-Hydroxyanthranilate + L-Alanine (R02668, EC 3.7.1.3). Catalysed by kynureninase: K1J60_19685.
(5) 3-Hydroxyanthranilate => 2-Amino-3-carboxymuconate semialdehyde. Reaction R02665. No gene is listed for this step.
(6) 2-Amino-3-carboxymuconate semialdehyde => 2-Aminomuconate semialdehyde. 2-Amino-3-carboxymuconate semialdehyde <=> 2-Aminomuconate semialdehyde + CO2 (R04323, EC 4.1.1.45). Catalysed by aminocarboxymuconate-semialdehyde decarboxylase: K1J60_00330.
(7) 2-Aminomuconate semialdehyde => 2-Aminomuconate. 2-Aminomuconate semialdehyde + NAD+ + H2O <=> 2-Aminomuconate + H+ + NADH (R03889, EC 1.2.1.32). Catalysed by aminomuconate-semialdehyde/2-hydroxymuconate-6-semialdehyde dehydrogenase: K1J60_02955.

Further reactions:
  L-Tryptophan => Indole. L-Tryptophan + H2O <=> Indole + Pyruvate + Ammonia (R00673, EC 4.1.99.1). Catalysed by tryptophanase: K1J60_38775, K1J60_43840.
  3-Hydroxyanthranilate => Cinnavalininate. 2 3-Hydroxyanthranilate + 4 Oxygen <=> Cinnavalininate + 2 Superoxide + 2 Hydrogen peroxide + 2 H+ (R02670, EC 1.11.1.21, 1.11.1.6). Catalysed by catalase: K1J60_07520; catalase-peroxidase: katG (K1J60_00655), katG (K1J60_02850).
  Indole-3-acetaldehyde => Indole-3-acetate. Indole-3-acetaldehyde + NAD+ + H2O <=> Indole-3-acetate + NADH + H+ (R02678, EC 1.2.1.3). Catalysed by aldehyde dehydrogenase (NAD+): K1J60_03335, K1J60_04620, K1J60_08945, K1J60_08995, K1J60_09485, K1J60_16125, K1J60_18840, K1J60_20525, K1J60_31850, K1J60_35710, K1J60_42475.
  (Indol-3-yl)acetamide => Indole-3-acetate. (Indol-3-yl)acetamide + H2O <=> Indole-3-acetate + Ammonia (R03096, EC 3.5.1.4). Catalysed by amidase: K1J60_03845, K1J60_39730, K1J60_41055.
  L-Formylkynurenine => Formylanthranilate. L-Formylkynurenine + H2O <=> Formylanthranilate + L-Alanine (R03936, EC 3.7.1.3). Catalysed by kynureninase: K1J60_19685.
  L-Kynurenine => Anthranilate. L-Kynurenine + H2O <=> Anthranilate + L-Alanine (R00987, EC 3.7.1.3). Catalysed by kynureninase: K1J60_19685.
  3-Hydroxykynurenamine => 4,8-Dihydroxyquinoline. 3-Hydroxykynurenamine + Oxygen <=> 4,8-Dihydroxyquinoline + Ammonia + Hydrogen peroxide (R04907, EC 1.4.3.4). Catalysed by monoamine oxidase: K1J60_38680.
  2-Oxoadipate => Glutaryl-CoA. 2-Oxoadipate + CoA + NAD+ <=> Glutaryl-CoA + CO2 + NADH + H+ (R01933, EC 1.2.1.-). Catalysed by dihydrolipoyl dehydrogenase: lpdA (K1J60_03145), lpdA (K1J60_32755).
  Glutaryl-CoA => Crotonoyl-CoA. Glutaryl-CoA + Electron-transferring flavoprotein <=> Crotonoyl-CoA + Reduced electron-transferring flavoprotein + CO2 (R02488, EC 1.3.8.6). Catalysed by glutaryl-CoA dehydrogenase: K1J60_35470, K1J60_38795.
  Crotonoyl-CoA => (S)-3-Hydroxybutanoyl-CoA. (S)-3-Hydroxybutanoyl-CoA <=> Crotonoyl-CoA + H2O (R03026, EC 4.2.1.17). Catalysed by enoyl-CoA hydratase: K1J60_13585; 3-hydroxyacyl-CoA dehydrogenase / enoyl-CoA hydratase / 3-hydroxybutyryl-CoA epimerase: K1J60_05470.
  (S)-3-Hydroxybutanoyl-CoA => Acetoacetyl-CoA. (S)-3-Hydroxybutanoyl-CoA + NAD+ <=> Acetoacetyl-CoA + NADH + H+ (R01975, EC 1.1.1.35). Catalysed by 3-hydroxyacyl-CoA dehydrogenase / enoyl-CoA hydratase / 3-hydroxybutyryl-CoA epimerase: K1J60_05470.
  Acetoacetyl-CoA => Acetyl-CoA. 2 Acetyl-CoA <=> CoA + Acetoacetyl-CoA (R00238, EC 2.3.1.9). Catalysed by acetyl-CoA C-acetyltransferase: K1J60_05475, K1J60_08905, K1J60_13900, K1J60_26295, K1J60_38900, K1J60_39335, K1J60_42685.
  5-Hydroxykynurenamine => 4,6-Dihydroxyquinoline. 5-Hydroxykynurenamine + H2O + Oxygen <=> 4,6-Dihydroxyquinoline + Ammonia + Hydrogen peroxide + H2O (R04908, EC 1.4.3.4). Catalysed by monoamine oxidase: K1J60_38680.
  Serotonin => 5-Hydroxyindoleacetaldehyde. Serotonin + H2O + Oxygen <=> 5-Hydroxyindoleacetaldehyde + Ammonia + Hydrogen peroxide (R02908, EC 1.4.3.4). Catalysed by monoamine oxidase: K1J60_38680.
  5-Hydroxyindoleacetaldehyde => 5-Hydroxyindoleacetate. 5-Hydroxyindoleacetaldehyde + NAD+ + H2O <=> 5-Hydroxyindoleacetate + H+ + NADH (R04903, EC 1.2.1.3). Catalysed by aldehyde dehydrogenase (NAD+): K1J60_03335, K1J60_04620, K1J60_08945, K1J60_08995, K1J60_09485, K1J60_16125, K1J60_18840, K1J60_20525, K1J60_31850, K1J60_35710, K1J60_42475.
  Tryptamine => Indole-3-acetaldehyde. Tryptamine + H2O + Oxygen <=> Indole-3-acetaldehyde + Ammonia + Hydrogen peroxide (R02173, EC 1.4.3.4). Catalysed by monoamine oxidase: K1J60_38680.

The pathway described above: Tryptophan metabolism - Streptomyces akebiae
KEGG pathway sakb00380
Class: Metabolism > Amino acid metabolism
